EMBL GEMs Wenzhouxiangella marina KCTC 42284: Folate Metabolism
Organism: Wenzhouxiangella marina KCTC 42284
12 reactions and 13 genes.
The model file names no subsystems; reactions are grouped by the subsystem or pathway that their identifiers have in BiGG, VMH, KEGG or MetaCyc, so a group may be only a fragment of its pathway.

- 2-Amino-4-hydroxy-6-(erythro-1,2,3-trihydroxypropyl)dihydropteridine triphosphate + 3 H2O => Dihydroneopterin + 2 H+ + 3 Phosphate in the cytosol. Alkaline phosphatase  Dihydroneopterin (EC 3.1.3.1), encoded by WP_082169712.1.
- Glycolaldehyde + H2O + NAD+ => Glycolate + 2 H+ + NADH in the cytosol. Glycolaldehyde dehydrogenase (EC 1.2.1.21), encoded by WP_049725916.1.
- Glycine + NAD+ + 5,6,7,8-Tetrahydrofolate => CO2 + 5,10-Methylenetetrahydrofolate + NADH + Ammonium in the cytosol. Glycine Cleavage System (EC 2.1.2.10), encoded by WP_049724422.1 and WP_049724479.1 and WP_049725496.1 and WP_049726490.1.
- 5,10-Methylenetetrahydrofolate + NADP+ <=> 5,10-Methenyltetrahydrofolate + NADPH in the cytosol. Methylenetetrahydrofolate dehydrogenase (NADP) (EC 1.5.1.5), encoded by WP_082169563.1.
- H2O + 5,10-Methenyltetrahydrofolate <=> 10-Formyltetrahydrofolate + H+ in the cytosol. Methenyltetrahydrofolate cyclohydrolase (EC 3.5.4.9), encoded by WP_082169563.1.
- H2O + 5,10-Methenyltetrahydrofolate => 5-Formyltetrahydrofolate + H+ in the cytosol. Tetrahydrofolate aminomethyltransferase (EC 2.1.2.10), encoded by WP_049726154.1.
- 5-Formyltetrahydrofolate + H+ => H2O + 5,10-Methenyltetrahydrofolate in the cytosol. Aminomethyltransferase (EC 2.1.2.10), encoded by WP_049725062.1.
- 2 H+ + 5,10-Methylenetetrahydrofolate + NADPH => 5-Methyltetrahydrofolate + NADP+ in the cytosol. 5 10 methylenetetrahydrofolatereductase  NADPH (EC 1.5.1.20), encoded by WP_049724456.1.
- ATP + 2 Amino 4 hydroxy 6 hydroxymethyl 7 8 dihydropteridine => AMP + H+ + 2 Amino 4 hydroxy 6 hydroxymethyl 7 8 dihydropteridine diphosphate in the cytosol. 2-amino-4-hydroxy-6-hydroxymethyldihydropteridine diphosphokinase, encoded by WP_049724358.1.
- 4-Aminobenzoate + 2 Amino 4 hydroxy 6 hydroxymethyl 7 8 dihydropteridine diphosphate => Dihydropteroate + Diphosphate in the cytosol. Dihydropteroate synthase (EC 2.5.1.15), encoded by WP_049724358.1 or WP_049725694.1.
- 7,8-Dihydrofolate + NADP+ <=> NADPH + Folate in the cytosol. Dihydrofolate reductase, no gene assigned.
- NADPH + Folate => 7,8-Dihydrofolate + NADP+ in the cytosol. Folate reductase (EC 1.5.1.3), encoded by WP_049724414.1.

Genes: WP_082169712.1, WP_049724358.1, WP_049725694.1, WP_049724414.1, WP_049725062.1, WP_049725916.1, WP_049724422.1, WP_049724479.1, WP_049725496.1, WP_049726490.1, WP_082169563.1, WP_049724456.1, WP_049726154.1